MapMan bin: Cell wall organisation > cell wall proteins > expansin activities > alpha-class expansin
Species: Medicago truncatula
Database: MapMan bin assignment (PLAZA 5.0)
Identifier: 21.4.2.1
Parent bin: Cell wall organisation > cell wall proteins > expansin activities

Genes assigned to this bin (30):
- Medtr2g090255
- Medtr6g012520
- Medtr3g064510
- Medtr7g011060
- Medtr3g435430
- Medtr4g081950
- Medtr2g097030
- Medtr4g102450
- Medtr4g063975
- Medtr5g011210
- Medtr3g466790
- Medtr7g013140
- Medtr3g466760
- Medtr8g058990
- Medtr7g061720
- Medtr8g464350
- Medtr3g094040
- Medtr5g041700
- Medtr4g124340
- Medtr5g079950
- Medtr5g076950
- Medtr7g013120
- Medtr7g111010
- Medtr0040s0140
- Medtr3g094060
- Medtr1g026020
- Medtr7g110990
- Medtr5g075320
- Medtr1g085460
- Medtr7g013150
